Organism: Avicennia marina
Source: MapMan bin assignment (PLAZA 5.0)

Genes assigned to this bin (10):
MSTRG.14485, MSTRG.15746, MSTRG.16052, MSTRG.18176, MSTRG.19135, MSTRG.21613, MSTRG.356, MSTRG.5716, MSTRG.7009, MSTRG.7131

MapMan bin: RNA biosynthesis > transcriptional regulation > NF-Y transcription factor complex > component NF-YB
Identifier: 15.5.49.2
Parent bin: RNA biosynthesis > transcriptional regulation > NF-Y transcription factor complex
